Organism: Brassica oleracea
Source: MapMan bin assignment (PLAZA 5.0)

Genes assigned to this bin (2):
- BolC1t03287H
- BolC9t54781H

MapMan bin: Cellular respiration > oxidative phosphorylation > cytochrome c > CCM cytochrome c maturation system (system I) > CcmABC complex > ATP-binding component CcmA
Identifier: 2.4.4.2.1.1
Parent bin: Cellular respiration > oxidative phosphorylation > cytochrome c > CCM cytochrome c maturation system (system I) > CcmABC complex
